Regulon: LOC103318728 targets
Species: Prunus mume
Database: PlantRegMap
Product: uncharacterized LOC103318728
Method: promoter scan with the factor's binding motif, no further support

Genes with the motif in their promoter (1055):
LOC103318576, LOC103318673, LOC103318692, LOC103318710, LOC103318748, LOC103318749, LOC103318752, LOC103318767, LOC103318782, LOC103318806, LOC103318855, LOC103318856, LOC103318863, LOC103318887, LOC103319051, LOC103319089, LOC103319108, LOC103319113, LOC103319199, LOC103319212, LOC103319298, LOC103319304, LOC103319306, LOC103319332, LOC103319333,
LOC103319334, LOC103319378, LOC103319390, LOC103319393, LOC103319413, LOC103319422, LOC103319438, LOC103319468, LOC103319471, LOC103319492, LOC103319605, LOC103319645, LOC103319675, LOC103319681, LOC103319712, LOC103319741, LOC103319759, LOC103319800, LOC103319814, LOC103319840, LOC103319860, LOC103319939, LOC103319947, LOC103319991, LOC103319993,
LOC103320073, LOC103320083, LOC103320107, LOC103320110, LOC103320159, LOC103320230, LOC103320286, LOC103320297, LOC103320331, LOC103320333, LOC103320368, LOC103320386, LOC103320406, LOC103320414, LOC103320419, LOC103320433, LOC103320440, LOC103320460, LOC103320488, LOC103320537, LOC103320557, LOC103320587, LOC103320588, LOC103320599, LOC103320604,
LOC103320606, LOC103320665, LOC103320706, LOC103320829, LOC103320855, LOC103320860, LOC103320874, LOC103320917, LOC103320934, LOC103320956, LOC103320971, LOC103321012, LOC103321019, LOC103321041, LOC103321071, LOC103321079, LOC103321103, LOC103321109, LOC103321127, LOC103321144, LOC103321145, LOC103321150, LOC103321171, LOC103321179, LOC103321180,
LOC103321211, LOC103321218, LOC103321223, LOC103321238, LOC103321261, LOC103321272, LOC103321292, LOC103321301, LOC103321325, LOC103321338, LOC103321364, LOC103321369, LOC103321380, LOC103321381, LOC103321383, LOC103321385, LOC103321442, LOC103321477, LOC103321494, LOC103321524, LOC103321535, LOC103321545, LOC103321580, LOC103321583, LOC103321591,
LOC103321602, LOC103321615, LOC103321623, LOC103321659, LOC103321670, LOC103321697, LOC103321720, LOC103321779, LOC103321857, LOC103321902, LOC103321906, LOC103321923, LOC103321949, LOC103322007, LOC103322011, LOC103322050, LOC103322084, LOC103322086, LOC103322107, LOC103322139, LOC103322185, LOC103322186, LOC103322207, LOC103322240, LOC103322247,
LOC103322261, LOC103322262, LOC103322400, LOC103322412, LOC103322413, LOC103322428, LOC103322431, LOC103322458, LOC103322576, LOC103322651, LOC103322659, LOC103322663, LOC103322704, LOC103322769, LOC103322770, LOC103322800, LOC103322834, LOC103322845, LOC103322873, LOC103322918, LOC103322953, LOC103322975, LOC103322979, LOC103322982, LOC103322997,
LOC103323004, LOC103323032, LOC103323041, LOC103323052, LOC103323077, LOC103323079, LOC103323111, LOC103323170, LOC103323203, LOC103323225, LOC103323226, LOC103323231, LOC103323307, LOC103323327, LOC103323333, LOC103323341, LOC103323358, LOC103323365, LOC103323366, LOC103323370, LOC103323375, LOC103323396, LOC103323407, LOC103323421, LOC103323468,
LOC103323478, LOC103323524, LOC103323533, LOC103323632, LOC103323647, LOC103323679, LOC103323688, LOC103323702, LOC103323728, LOC103323732, LOC103323772, LOC103323797, LOC103323809, LOC103323821, LOC103323861, LOC103323925, LOC103323952, LOC103324036, LOC103324052, LOC103324060, LOC103324066, LOC103324077, LOC103324094, LOC103324143, LOC103324173,
LOC103324186, LOC103324217, LOC103324223, LOC103324328, LOC103324430, LOC103324431, LOC103324434, LOC103324445, LOC103324474, LOC103324490, LOC103324495, LOC103324512, LOC103324515, LOC103324537, LOC103324592, LOC103324597, LOC103324618, LOC103324654, LOC103324687, LOC103324711, LOC103324714, LOC103324716, LOC103324749, LOC103324766, LOC103324771,
LOC103324774, LOC103324780, LOC103324803, LOC103324824, LOC103324857, LOC103324872, LOC103324922, LOC103324923, LOC103324926, LOC103324968, LOC103324989, LOC103325001, LOC103325006, LOC103325010, LOC103325023, LOC103325071, LOC103325085, LOC103325119, LOC103325123, LOC103325138, LOC103325153, LOC103325162, LOC103325249, LOC103325258, LOC103325313,
LOC103325343, LOC103325351, LOC103325385, LOC103325396, LOC103325422, LOC103325468, LOC103325469, LOC103325475, LOC103325543, LOC103325553, LOC103325596, LOC103325604, LOC103325608, LOC103325630, LOC103325641, LOC103325642, LOC103325658, LOC103325665, LOC103325689, LOC103325694, LOC103325702, LOC103325706, LOC103325719, LOC103325728, LOC103325758,
LOC103325885, LOC103325899, LOC103325925, LOC103325973, LOC103325991, LOC103325994, LOC103326022, LOC103326198, LOC103326230, LOC103326246, LOC103326247, LOC103326250, LOC103326360, LOC103326366, LOC103326389, LOC103326432, LOC103326433, LOC103326444, LOC103326454, LOC103326462, LOC103326499, LOC103326501, LOC103326516, LOC103326539, LOC103326557,
LOC103326567, LOC103326583, LOC103326601, LOC103326642, LOC103326649, LOC103326666, LOC103326667, LOC103326707, LOC103326751, LOC103326759, LOC103326764, LOC103326793, LOC103326817, LOC103326840, LOC103326841, LOC103326882, LOC103326906, LOC103326958, LOC103326959, LOC103326995, LOC103327017, LOC103327040, LOC103327069, LOC103327090, LOC103327099,
LOC103327116, LOC103327130, LOC103327133, LOC103327146, LOC103327156, LOC103327163, LOC103327166, LOC103327171, LOC103327175, LOC103327189, LOC103327214, LOC103327222, LOC103327228, LOC103327273, LOC103327276, LOC103327316, LOC103327328, LOC103327395, LOC103327421, LOC103327473, LOC103327511, LOC103327519, LOC103327551, LOC103327566, LOC103327625,
LOC103327655, LOC103327702, LOC103327765, LOC103327800, LOC103327811, LOC103327859, LOC103327862, LOC103327886, LOC103327979, LOC103328009, LOC103328026, LOC103328028, LOC103328092, LOC103328181, LOC103328201, LOC103328244, LOC103328250, LOC103328313, LOC103328370, LOC103328415, LOC103328480, LOC103328489, LOC103328494, LOC103328496, LOC103328545,
LOC103328547, LOC103328577, LOC103328630, LOC103328635, LOC103328669, LOC103328681, LOC103328685, LOC103328688, LOC103328695, LOC103328697, LOC103328754, LOC103328769, LOC103328796, LOC103328862, LOC103328944, LOC103328954, LOC103328969, LOC103328979, LOC103328987, LOC103328994, LOC103329034, LOC103329051, LOC103329069, LOC103329070, LOC103329071,
LOC103329079, LOC103329154, LOC103329271, LOC103329306, LOC103329382, LOC103329407, LOC103329470, LOC103329479, LOC103329529, LOC103329573, LOC103329609, LOC103329618, LOC103329650, LOC103329653, LOC103329660, LOC103329665, LOC103329678, LOC103329679, LOC103329729, LOC103329751, LOC103329782, LOC103329865, LOC103329911, LOC103329914, LOC103329917,
LOC103329919, LOC103329951, LOC103329970, LOC103329996, LOC103330026, LOC103330064, LOC103330068, LOC103330076, LOC103330145, LOC103330162, LOC103330224, LOC103330244, LOC103330259, LOC103330285, LOC103330297, LOC103330355, LOC103330427, LOC103330432, LOC103330453, LOC103330492, LOC103330506, LOC103330507, LOC103330525, LOC103330541, LOC103330557,
LOC103330560, LOC103330577, LOC103330596, LOC103330617, LOC103330624, LOC103330628, LOC103330643, LOC103330685, LOC103330743, LOC103330761, LOC103330806, LOC103330843, LOC103330848, LOC103330858, LOC103330877, LOC103330887, LOC103330914, LOC103331003, LOC103331007, LOC103331037, LOC103331039, LOC103331058, LOC103331081, LOC103331084, LOC103331116,
LOC103331117, LOC103331125, LOC103331205, LOC103331210, LOC103331283, LOC103331314, LOC103331449, LOC103331465, LOC103331510, LOC103331511, LOC103331521, LOC103331530, LOC103331540, LOC103331547, LOC103331555, LOC103331623, LOC103331658, LOC103331672, LOC103331718, LOC103331748, LOC103331821, LOC103331886, LOC103331921, LOC103331939, LOC103331999,
LOC103332031, LOC103332039, LOC103332053, LOC103332144, LOC103332182, LOC103332186, LOC103332230, LOC103332277, LOC103332281, LOC103332323, LOC103332324, LOC103332329, LOC103332330, LOC103332359, LOC103332376, LOC103332397, LOC103332409, LOC103332480, LOC103332482, LOC103332494, LOC103332521, LOC103332605, LOC103332616, LOC103332619, LOC103332642,
LOC103332650, LOC103332673, LOC103332678, LOC103332692, LOC103332696, LOC103332706, LOC103332723, LOC103332741, LOC103332809, LOC103332934, LOC103332998, LOC103333000, LOC103333031, LOC103333050, LOC103333079, LOC103333080, LOC103333111, LOC103333148, LOC103333149, LOC103333178, LOC103333190, LOC103333207, LOC103333208, LOC103333251, LOC103333276,
LOC103333299, LOC103333343, LOC103333354, LOC103333359, LOC103333443, LOC103333462, LOC103333470, LOC103333529, LOC103333566, LOC103333611, LOC103333633, LOC103333654, LOC103333656, LOC103333688, LOC103333700, LOC103333717, LOC103333773, LOC103333807, LOC103333876, LOC103333882, LOC103333897, LOC103333942, LOC103334025, LOC103334044, LOC103334048,
LOC103334123, LOC103334155, LOC103334213, LOC103334228, LOC103334244, LOC103334245, LOC103334295, LOC103334303, LOC103334318, LOC103334349, LOC103334381, LOC103334393, LOC103334401, LOC103334413, LOC103334428, LOC103334441, LOC103334443, LOC103334450, LOC103334489, LOC103334530, LOC103334571, LOC103334575, LOC103334576, LOC103334611, LOC103334630,
LOC103334631, LOC103334633, LOC103334643, LOC103334690, LOC103334694, LOC103334719, LOC103334727, LOC103334743, LOC103334758, LOC103334760, LOC103334795, LOC103334802, LOC103334914, LOC103335004, LOC103335058, LOC103335069, LOC103335090, LOC103335097, LOC103335131, LOC103335138, LOC103335142, LOC103335174, LOC103335215, LOC103335287, LOC103335294,
LOC103335295, LOC103335298, LOC103335308, LOC103335317, LOC103335318, LOC103335351, LOC103335358, LOC103335505, LOC103335531, LOC103335549, LOC103335575, LOC103335616, LOC103335653, LOC103335685, LOC103335724, LOC103335771, LOC103335858, LOC103335904, LOC103335931, LOC103335932, LOC103335945, LOC103335947, LOC103335950, LOC103335995, LOC103336041,
LOC103336059, LOC103336111, LOC103336132, LOC103336188, LOC103336191, LOC103336234, LOC103336266, LOC103336303, LOC103336322, LOC103336354, LOC103336367, LOC103336370, LOC103336422, LOC103336436, LOC103336451, LOC103336508, LOC103336516, LOC103336531, LOC103336533, LOC103336541, LOC103336588, LOC103336591, LOC103336614, LOC103336615, LOC103336634,
LOC103336665, LOC103336716, LOC103336744, LOC103336747, LOC103336774, LOC103336778, LOC103336819, LOC103336825, LOC103336854, LOC103336923, LOC103336970, LOC103336982, LOC103336988, LOC103336994, LOC103337002, LOC103337022, LOC103337028, LOC103337149, LOC103337160, LOC103337164, LOC103337165, LOC103337182, LOC103337210, LOC103337218, LOC103337219,
LOC103337243, LOC103337307, LOC103337355, LOC103337368, LOC103337408, LOC103337506, LOC103337545, LOC103337610, LOC103337628, LOC103337636, LOC103337637, LOC103337646, LOC103337668, LOC103337673, LOC103337675, LOC103337687, LOC103337720, LOC103337722, LOC103337751, LOC103337820, LOC103337840, LOC103337846, LOC103337849, LOC103337857, LOC103337866,
LOC103337886, LOC103337899, LOC103337961, LOC103337984, LOC103337985, LOC103338023, LOC103338066, LOC103338090, LOC103338102, LOC103338136, LOC103338170, LOC103338194, LOC103338199, LOC103338203, LOC103338213, LOC103338284, LOC103338296, LOC103338380, LOC103338443, LOC103338505, LOC103338527, LOC103338554, LOC103338616, LOC103338640, LOC103338680,
LOC103338744, LOC103338751, LOC103338814, LOC103338816, LOC103338839, LOC103338865, LOC103338915, LOC103338954, LOC103338958, LOC103339004, LOC103339037, LOC103339044, LOC103339083, LOC103339087, LOC103339116, LOC103339129, LOC103339147, LOC103339162, LOC103339167, LOC103339188, LOC103339266, LOC103339270, LOC103339272, LOC103339286, LOC103339298,
LOC103339355, LOC103339370, LOC103339391, LOC103339445, LOC103339541, LOC103339565, LOC103339585, LOC103339603, LOC103339618, LOC103339632, LOC103339675, LOC103339703, LOC103339820, LOC103339835, LOC103339842, LOC103339852, LOC103339869, LOC103339886, LOC103339888, LOC103339920, LOC103340001, LOC103340025, LOC103340081, LOC103340082, LOC103340083,
LOC103340087, LOC103340097, LOC103340139, LOC103340150, LOC103340194, LOC103340202, LOC103340205, LOC103340252, LOC103340256, LOC103340271, LOC103340298, LOC103340322, LOC103340339, LOC103340390, LOC103340410, LOC103340411, LOC103340519, LOC103340531, LOC103340540, LOC103340541, LOC103340562, LOC103340581, LOC103340646, LOC103340649, LOC103340669,
LOC103340681, LOC103340814, LOC103340864, LOC103340878, LOC103340890, LOC103340923, LOC103340936, LOC103340947, LOC103341013, LOC103341128, LOC103341129, LOC103341131, LOC103341303, LOC103341321, LOC103341327, LOC103341332, LOC103341350, LOC103341359, LOC103341399, LOC103341414, LOC103341430, LOC103341438, LOC103341497, LOC103341513, LOC103341526,
LOC103341527, LOC103341604, LOC103341613, LOC103341622, LOC103341643, LOC103341645, LOC103341652, LOC103341653, LOC103341688, LOC103341692, LOC103341715, LOC103341781, LOC103341798, LOC103341867, LOC103341877, LOC103341895, LOC103341924, LOC103342003, LOC103342015, LOC103342120, LOC103342158, LOC103342181, LOC103342198, LOC103342204, LOC103342223,
LOC103342232, LOC103342247, LOC103342260, LOC103342279, LOC103342316, LOC103342341, LOC103342342, LOC103342360, LOC103342364, LOC103342391, LOC103342421, LOC103342436, LOC103342443, LOC103342510, LOC103342512, LOC103342526, LOC103342596, LOC103342607, LOC103342608, LOC103342630, LOC103342672, LOC103342673, LOC103342693, LOC103342776, LOC103342777,
LOC103342791, LOC103342809, LOC103342815, LOC103342823, LOC103342838, LOC103342893, LOC103342932, LOC103343044, LOC103343052, LOC103343109, LOC103343115, LOC103343310, LOC103343328, LOC103343390, LOC103343417, LOC103343436, LOC103343465, LOC103343561, LOC103343562, LOC103343574, LOC103343576, LOC103343584, LOC103343628, LOC103343662, LOC103343690,
LOC103343695, LOC103343763, LOC103343767, LOC103343792, LOC103343814, LOC103343816, LOC103343888, LOC103343939, LOC103343965, LOC103344054, LOC103344067, LOC103344071, LOC103344082, LOC103344097, LOC103344109, LOC103344111, LOC103344128, LOC103344141, LOC103344147, LOC103344150, LOC103344154, LOC103344189, LOC103344199, LOC103344234, LOC103344236,
LOC103344245, LOC103344297, LOC103344362, LOC103344436, LOC103344467, LOC103344495, LOC103344531, LOC103344550, LOC103344619, LOC103344632, LOC103344690, LOC107880066, LOC107880105, LOC107880140, LOC107880244, LOC107880264, LOC107880276, LOC107880359, LOC107880385, LOC107880387, LOC107880393, LOC107880430, LOC107880441, LOC107880474, LOC107880496,
LOC107880498, LOC107880513, LOC107880514, LOC107880527, LOC107880547, LOC107880551, LOC107880658, LOC107880679, LOC107880713, LOC107880739, LOC107880816, LOC107880884, LOC107880902, LOC107880917, LOC107880935, LOC107880959, LOC107881002, LOC107881010, LOC107881012, LOC107881017, LOC107881020, LOC107881127, LOC107881149, LOC107881164, LOC107881185,
LOC107881192, LOC107881193, LOC107881216, LOC107881217, LOC107881235, LOC107881239, LOC107881262, LOC107881321, LOC107881350, LOC107881362, LOC107881367, LOC107881418, LOC107881420, LOC107881455, LOC107881577, LOC107881587, LOC107881607, LOC107881611, LOC107881709, LOC107881750, LOC107881863, LOC107881971, LOC107881976, LOC107881990, LOC107882003,
LOC107882062, LOC107882079, TRNAA-UGC, TRNAH-GUG, TRNAV-AAC
